SRR22360817_bin.21 (ParkinsonLab/Chicken_microbiome): pyrimidine deoxyribonucleotides dephosphorylation
Organism: Candidatus Gallimonas intestinavium
15 reactions and 1 gene.

- H2O + NAD -> 2 H+ + AMP + Nicotinamide ribonucleotide in the cytosol. NAD+ phosphohydrolase (EC 3.6.1.23, 3.6.1.9, 3.6.1.19), encoded by k141_100173_6461_5106.
- H2O + FAD -> 2 H+ + AMP + FMN in the cytosol. FAD nucleotidohydrolase (EC 3.6.1.23, 3.6.1.9, 3.6.1.19), encoded by k141_100173_6461_5106.
- H2O + UDP-glucose -> 2 H+ + UMP + Glucose-1-phosphate in the cytosol. UDP-glucose glucophosphohydrolase (EC 3.6.1.23, 3.6.1.9, 3.6.1.19), encoded by k141_100173_6461_5106.
- H2O + GTP -> 2 H+ + PPi + GMP in the cytosol. GTP diphosphohydrolase (diphosphate-forming) (EC 3.6.1.23, 3.6.1.9, 3.6.1.19), encoded by k141_100173_6461_5106.
- H2O + 3-phosphoadenylylsulfate -> 2 H+ + Adenosine 3-5-bisphosphate + Sulfate in the cytosol. 3'-phosphoadenylyl-sulfate sulfohydrolase (EC 3.6.1.23, 3.6.1.9, 3.6.1.19), encoded by k141_100173_6461_5106.
- H2O + UTP -> 2 H+ + PPi + UMP in the cytosol. Uridine triphosphate pyrophosphohydrolase (EC 3.6.1.23, 3.6.1.9, 3.6.1.19), encoded by k141_100173_6461_5106.
- H2O + ITP -> 2 H+ + PPi + IMP in the cytosol. Inosine 5'-triphosphate pyrophosphohydrolase (EC 3.6.1.23, 3.6.1.9, 3.6.1.19), encoded by k141_100173_6461_5106.
- H2O + dGTP -> 2 H+ + PPi + dGMP in the cytosol. 2'-Deoxyguanosine 5'-triphosphate diphosphohydrolase (EC 3.6.1.23, 3.6.1.9, 3.6.1.19), encoded by k141_100173_6461_5106.
- H2O + dUTP -> 2 H+ + PPi + dUMP in the cytosol. dUTP nucleotidohydrolase (EC 3.6.1.23, 3.6.1.9, 3.6.1.19), encoded by k141_100173_6461_5106.
- H2O + XTP -> 2 H+ + PPi + XMP in the cytosol. XTP pyrophosphohydrolase (EC 3.6.1.23, 3.6.1.9, 3.6.1.19), encoded by k141_100173_6461_5106.
- H2O + Deamido-NAD -> 2 H+ + AMP + Nicotinate ribonucleotide in the cytosol. Deamino-NAD+ nucleotidohydrolase (EC 3.6.1.23, 3.6.1.9, 3.6.1.19), encoded by k141_100173_6461_5106.
- H2O + Dephospho-CoA -> 2 H+ + AMP + Phosphopantetheine in the cytosol. Dephospho-CoA nucleotidohydrolase (EC 3.6.1.23, 3.6.1.9, 3.6.1.19), encoded by k141_100173_6461_5106.
- H2O + dITP -> 2 H+ + PPi + dIMP in the cytosol. 2'-Deoxyinosine-5'-triphosphate pyrophosphohydrolase (EC 3.6.1.23, 3.6.1.9, 3.6.1.19), encoded by k141_100173_6461_5106.
- H2O + Dinucleotide -> 2 Mononucleotide in the cytosol. Dinucleotide nucleotidohydrolase (EC 3.6.1.23, 3.6.1.9, 3.6.1.19), encoded by k141_100173_6461_5106.
- H2O + 6-Thioinosine-5'-triphosphate -> H+ + PPi + 6-Thioinosine 5'-monophosphate in the cytosol. inosine triphosphate pyrophosphatase (EC 3.6.1.23, 3.6.1.9, 3.6.1.19), encoded by k141_100173_6461_5106.